# beta-Lactam resistance - Candidatus Haliotispira prima
KEGG pathway hpri01501
Organism: Candidatus Haliotispira prima (Prokaryotes > Bacteria > Spirochaetota > Haliotispira)
Derived from the reference map by orthology, which does not show that the pathway is active here.
Only part of this genome's gene assignments is listed here.
Class: Human Diseases > Drug resistance: antimicrobial

## Interactions and regulation (reference wiring, genes placed by orthology)
  beta-Lactam antibiotics inhibits mrdA and P0082_02575 [tolC].

## Genes
  mrdA (P0082_12270): penicillin-binding protein 2 [K05515; EC 3.4.16.4]
  P0082_02575: TolC family protein [K12340]
